EMBL GEMs Duganella zoogloeoides ATCC 25935: Reactions with no subsystem
Organism: Duganella zoogloeoides ATCC 25935
15 reactions and 12 genes.

1. Arsenate reductase (thioredoxin), EC 1.20.4.4
   Arsenate + Reduced thioredoxin → Arsenite + H2O + Oxidized thioredoxin  (cytosol)
   Genes: F460_RS0102610 [WP_019920136_1]

2. Oxygen Independent coproporphyrinogen-III oxidase
   2 S-Adenosyl-L-methionine + Coproporphyrinogen III + 2 NADPH + 2 Ferredoxin (oxidized form 4:2) → 2 CO2 + 2 5'-Deoxyadenosine + 2 H+ + 2 L-Methionine + 2 NADP+ + Protoporphyrinogen IX + 2 Ferredoxin (reduced form 4:2)  (cytosol)
   Genes: F460_RS0105170 [WP_019920621_1]

3. Biomass reaction
   0.000215957 10-Formyltetrahydrofolate + 0.497466 L-Alanine + 0.000215957 S-Adenosyl-L-methionine + 0.286451 L-Arginine + 0.233442 L-Asparagine + 0.233442 L-Aspartate + 52.4155 ATP + 0.00504062 Calcium + 0.00504062 Chloride + 0.000557809 CoA + 9.68419e-05 Co2+ + 0.129292 CTP + 0.000686609 Cu2+ + 0.0886878 L-Cysteine + 0.0253397 DATP + 0.0261638 DCTP + 0.0261638 DGTP + 0.0253397 DTTP + 0.000215957 FAD + 0.00650293 Fe2+ + 0.00756142 Fe3+ + 0.254849 L-Glutamine + 0.254849 L-Glutamate + 0.59329 Glycine + 0.208303 GTP + 47.0666 H2O + 0.0917461 L-Histidine + 0.281354 L-Isoleucine + 0.189029 Potassium + 0.436303 L-Leucine + 0.332324 L-Lysine + 0.148832 L-Methionine + 0.00840103 Magnesium + 0.000215957 5,10-Methylenetetrahydrofolate + 0.000669178 Mn2+ + 9.68419e-05 Menaquinol 8 + 0.00177318 NAD+ + 0.000432883 NADP+ + 0.179414 L-Phenylalanine + 0.214074 L-Proline + 0.000215957 Pyridoxal 5'-phosphate + 0.000215957 Riboflavin + 0.208977 L-Serine + 0.004201 Sulfate + 0.000215957 5,6,7,8-Tetrahydrofolate + 0.000215957 Thiamine diphosphate + 0.245675 L-Threonine + 0.0550478 L-Tryptophan + 0.133541 L-Tyrosine + 0.0968419 Undecaprenyl-diphospho-N-acetylmuramoyl-(N-acetylglucosamine)-L-ala-D-glu-meso-2,6-diaminopimeloyl-D-ala-D-ala + 0.139553 UTP + 0.409798 L-Valine + 0.000330231 Zinc → 52.2462 ADP + 52.2462 H+ + 52.242 Phosphate + 0.749462 Diphosphate  (cytosol)

4. Cysteine lyase (nadph)
   L-Cysteine + H+ + NADPH → L-Alanine + Hydrogen sulfide + NADP+  (cytosol)
   Genes: F460_RS0123630 [WP_019924230_1]

5. CYSS2, EC 2.5.1.47
   O-Acetyl-L-serine + Thiosulfate → Acetate + S-Sulfo-L-cysteine  (cytosol)
   Genes: cysM [WP_019921789_1]

6. 3 hydroxyacyl CoA dehydratase  3 hydroxydodecanoyl CoA
   (S)-3-Hydroxydodecanoyl-CoA ⇌ H2O + Trans Dodec 2 enoyl CoA  (cytosol)

7. NAD(P)H-flavin oxidoreductase, EC 1.5.1.39
   Reduced FMN + NADP+ → FMN + H+ + NADPH  (cytosol)
   Genes: F460_RS0102295 [WP_019920075_1]

8. Glutaredoxin reductase, EC 1.8.4.2
   Glutaredoxin (oxidized) + 2 Reduced glutathione → Glutaredoxin (reduced) + Oxidized glutathione  (cytosol)
   Genes: grxD [WP_019924147_1] or grxC [WP_026637812_1]

9. 3 hydroxyacyl CoA dehydrogenase  acetoacetyl CoA
   Acetoacetyl-CoA + H+ + NADH ⇌ NAD+ + S 3 Hydroxybutyryl CoA  (cytosol)
   Genes: F460_RS0119195 [WP_019923367_1]

10. 3 hydroxyacyl CoA dehydratase  3 hydroxybutanoyl CoA
   S 3 Hydroxybutyryl CoA ⇌ Crotonoyl-CoA + H2O  (cytosol)

11. 3-ketoacyl-CoA thiolase, EC 2.3.1.9
   3-Oxohexanoyl-CoA + CoA → Acetyl-CoA + Butanoyl-CoA  (cytosol)
   Genes: F460_RS0123240 [WP_019924154_1]

12. Hydroxymethylglutaryl CoA synthase (ir), EC 2.3.3.10
   Acetoacetyl-CoA + Acetyl-CoA + H2O → CoA + H+ + Hydroxymethylglutaryl CoA  (cytosol)
   Genes: F460_RS0105190 [WP_026637067_1]

13. Nicotinate phosphoribosyltransferase
   Nicotinate D-ribonucleotide + Diphosphate ⇌ H+ + Nicotinate + 5-Phospho-alpha-D-ribose 1-diphosphate  (cytosol)

14. Phosphoglycerate mutase, EC 5.4.2.12
   3-Phospho-D-glycerate ⇌ D-Glycerate 2-phosphate  (cytosol)
   Genes: F460_RS0124460 [WP_019924393_1]

15. Succinyldiaminopimelate transaminase, EC 2.6.1.17
   L-Glutamate + N-Succinyl-2-L-amino-6-oxoheptanedioate → 2-Oxoglutarate + N-Succinyl-LL-2,6-diaminoheptanedioate  (cytosol)
   Genes: F460_RS0120395 [WP_019923598_1]